MapMan bin: Protein homeostasis > proteolysis > serine-type peptidase activities > chloroplast Clp-type protease complex > chaperone component ClpD
Species: Setaria viridis
Database: MapMan bin assignment (PLAZA 5.0)
Identifier: 19.4.2.9.5
Parent bin: Protein homeostasis > proteolysis > serine-type peptidase activities > chloroplast Clp-type protease complex

Genes assigned to this bin (2):
- LOC117863529 (chaperone protein ClpD2, chloroplastic)
- LOC117852636 (chaperone protein ClpD1, chloroplastic)
